Pathway: Lipoic acid metabolism - Syntrophothermus lipocalidus
KEGG pathway slp00785
Organism: Syntrophothermus lipocalidus (Prokaryotes > Bacteria > Clostridia > Syntrophothermus)
The steps and any description are KEGG's general ones. This genome's genes are matched to them by orthology.
Class: Metabolism > Metabolism of cofactors and vitamins

Lipoic acid biosynthesis, plants and bacteria, octanoyl-ACP => dihydrolipoyl-E2/H (module M00881, partly present):
Step 1: Octanoyl-[acp] => [Lipoyl-carrier protein E2]-N6-octanoyl-L-lysine. Reaction R12427. No gene is listed for this step.
Step 2: [Lipoyl-carrier protein E2]-N6-octanoyl-L-lysine => Enzyme N6-(dihydrolipoyl)lysine. [Lipoyl-carrier protein E2]-N6-octanoyl-L-lysine + [Fe-S] cluster scaffold protein carrying a [4Fe-4S]2+ cluster + 2 S-Adenosyl-L-methionine + 2 Reduced [2Fe-2S] ferredoxin + 8 H+ <=> Enzyme N6-(dihydrolipoyl)lysine + [Fe-S] cluster scaffold protein + 2 Hydrogen sulfide + 4 Fe2+ + 2 L-Methionine + 2 5'-Deoxyadenosine + 2 Oxidized [2Fe-2S] ferredoxin (R12423, EC 2.8.1.8). Catalysed by lipoyl synthase: Slip_2183.
Step 3: From the substrate of step 1: Octanoyl-[acp] => [Glycine cleavage system H]-N6-octanoyl-L-lysine. Octanoyl-[acp] + Glycine cleavage system H <=> [Glycine cleavage system H]-N6-octanoyl-L-lysine + Acyl-carrier protein (R12428, EC 2.3.1.181). Catalysed by lipoyl(octanoyl) transferase: Slip_2182.
Step 4: [Glycine cleavage system H]-N6-octanoyl-L-lysine => Dihydrolipoylprotein. [Glycine cleavage system H]-N6-octanoyl-L-lysine + [Fe-S] cluster scaffold protein carrying a [4Fe-4S]2+ cluster + 2 S-Adenosyl-L-methionine + 2 Reduced [2Fe-2S] ferredoxin + 8 H+ <=> Dihydrolipoylprotein + [Fe-S] cluster scaffold protein + 2 Hydrogen sulfide + 4 Fe2+ + 2 L-Methionine + 2 5'-Deoxyadenosine + 2 Oxidized [2Fe-2S] ferredoxin (R12424, EC 2.8.1.8). Catalysed by lipoyl synthase: Slip_2183.

Further reactions:
Enzyme N6-(dihydrolipoyl)lysine <=> Enzyme N6-(lipoyl)lysine. Enzyme N6-(dihydrolipoyl)lysine + NAD+ <=> Enzyme N6-(lipoyl)lysine + NADH + H+ (R07618, EC 1.8.1.4). Catalysed by dihydrolipoyl dehydrogenase: Slip_2184.
Dihydrolipoylprotein <=> Lipoylprotein. Dihydrolipoylprotein + NAD+ <=> Lipoylprotein + NADH + H+ (R03815, EC 1.8.1.4). Catalysed by dihydrolipoyl dehydrogenase: Slip_2184.

Other genes on the map:
Slip_2188: glycine cleavage system H protein [K02437]
